# Pentose and glucuronate interconversions - Shouchella hunanensis
KEGG pathway shua00040
Organism: Shouchella hunanensis (Prokaryotes > Bacteria > Bacilli > Shouchella)
The steps and any description are KEGG's general ones. This genome's genes are matched to them by orthology.
Class: Metabolism > Carbohydrate metabolism

Reactions
* UDP-glucose <=> UDP-glucuronate. UDP-glucose + H2O + 2 NAD+ <=> UDP-glucuronate + 2 NADH + 2 H+ (R00286, EC 1.1.1.22). Catalysed by UDPglucose 6-dehydrogenase: PQ477_05375, PQ477_07155.
* beta-D-Glucuronoside => D-Glucuronate. H2O + beta-D-Glucuronoside <=> D-Glucuronate + Alcohol (R01478, EC 3.2.1.31). Catalysed by beta-glucuronidase: PQ477_10000.
* Xylitol <=> D-Xylulose. Xylitol + NAD+ <=> D-Xylulose + NADH + H+ (R01896, EC 1.1.1.14). Catalysed by L-iditol 2-dehydrogenase: PQ477_12855, PQ477_12865.
* D-Xylulose <=> D-Xylulose 5-phosphate. ATP + D-Xylulose <=> ADP + D-Xylulose 5-phosphate (R01639, EC 2.7.1.17). Catalysed by xylulokinase: xylB (PQ477_05605).
* D-Glucose 1-phosphate => UDP-glucose. UTP + D-Glucose 1-phosphate <=> Diphosphate + UDP-glucose (R00289, EC 2.7.7.9). Catalysed by UTP--glucose-1-phosphate uridylyltransferase: galU (PQ477_05105), galU (PQ477_05420).
* D-Glucuronate <=> D-Fructuronate (R01482, EC 5.3.1.12). Catalysed by glucuronate isomerase: uxaC (PQ477_17895).
* D-Mannonate <=> 2-Dehydro-3-deoxy-D-gluconate. D-Mannonate <=> 2-Dehydro-3-deoxy-D-gluconate + H2O (R05606, EC 4.2.1.8). Catalysed by mannonate dehydratase: uxuA (PQ477_09960).
* D-Galacturonate <=> D-Tagaturonate (R01983, EC 5.3.1.12). Catalysed by glucuronate isomerase: uxaC.
* 3-Dehydro-L-gulonate => 3-Dehydro-L-gulonate 6-phosphate. 3-Dehydro-L-gulonate + ATP <=> 3-Dehydro-L-gulonate 6-phosphate + ADP (R07127, EC 2.7.1.53). Catalysed by L-xylulokinase: PQ477_13820.
* L-Xylulose <=> L-Xylulose 5-phosphate. ATP + L-Xylulose <=> ADP + L-Xylulose 5-phosphate (R01901, EC 2.7.1.53). Catalysed by L-xylulokinase: PQ477_13820.
* 2,5-Dioxopentanoate => 2-Oxoglutarate. 2,5-Dioxopentanoate + NAD+ + H2O <=> 2-Oxoglutarate + NADH + H+ (R11768, EC 1.2.1.-). Catalysed by alpha-ketoglutaric semialdehyde dehydrogenase: PQ477_18420.
* D-Xylose <=> D-Xylulose (R01432, EC 5.3.1.5). Catalysed by xylose isomerase: xylA (PQ477_05610).
* 5-Dehydro-4-deoxy-D-glucuronate <=> (4S)-4,6-Dihydroxy-2,5-dioxohexanoate (R04383, EC 5.3.1.17). Catalysed by 4-deoxy-L-threo-5-hexosulose-uronate ketol-isomerase: kduI (PQ477_05590).
* 2-Dehydro-3-deoxy-D-gluconate <=> (4S)-4,6-Dihydroxy-2,5-dioxohexanoate. 2-Dehydro-3-deoxy-D-gluconate + NAD+ <=> (4S)-4,6-Dihydroxy-2,5-dioxohexanoate + NADH + H+ (R01542, EC 1.1.1.127). Catalysed by 2-dehydro-3-deoxy-D-gluconate 5-dehydrogenase: kduD (PQ477_05595).
* D-Ribulose 5-phosphate <=> D-Xylulose 5-phosphate (R01529, EC 5.1.3.1). Catalysed by ribulose-phosphate 3-epimerase: rpe (PQ477_20380).
* D-Ribulose <=> D-Ribulose 5-phosphate. ATP + D-Ribulose <=> ADP + D-Ribulose 5-phosphate (R01526, EC 2.7.1.16). Catalysed by L-ribulokinase: PQ477_17200.
* L-Arabinose <=> L-Ribulose (R01761, EC 5.3.1.4). Catalysed by L-arabinose isomerase: araA (PQ477_17205).
* L-Ribulose <=> L-Ribulose 5-phosphate. ATP + L-Ribulose <=> ADP + L-Ribulose 5-phosphate (R02439, EC 2.7.1.16). Catalysed by L-ribulokinase: PQ477_17200.
* L-Ribulose 5-phosphate <=> D-Xylulose 5-phosphate (R05850, EC 5.1.3.4). Catalysed by L-ribulose-5-phosphate 4-epimerase: PQ477_17195.
